A KEGG organism pathway
Organism: Paraburkholderia sabiae (Prokaryotes > Bacteria > Betaproteobacteria > Paraburkholderia)
Derived from the reference map by orthology, which does not show that the pathway is active here.

Genes
- rnc (QEN71_04610): ribonuclease III [K03685; EC 3.1.26.3]
- orn (QEN71_04255): oligoribonuclease [K13288; EC 3.1.-.-]

This pathway is Ribosome biogenesis in eukaryotes - Paraburkholderia sabiae.
KEGG pathway psaa03008
Class: Genetic Information Processing > Translation

Ribosomes are the cellular factories responsible for making proteins. In eukaryotes, ribosome biogenesis involves the production and correct assembly of four rRNAs and about 80 ribosomal proteins. It requires hundreds of factors not present in the mature particle. In the absence of these proteins, ribosome biogenesis is stalled and cell growth is terminated even under optimal growth conditions. The primary pre-rRNA transcript is assembled into the 90S pre-ribosome, which contains both 40S and 60S assembly factors. Within this complex, the pre-rRNA is cleaved. pre-60S ribosomes are subjected to several sequential processing steps in the nucleoplasm involving numerous assembly intermediates before it is exported to the cytoplasm and matured into the 60S ribosomal subunit. The pre-40S ribosome is matured to the small ribosomal subunit in the cytoplasm by cleavage.
